Nucleotide metabolism > pyrimidines > catabolism > dihydopyrimidine aminohydrolase (PYD2)
Ananas comosus, MapMan bin assignment (PLAZA 5.0)

Identifier: 6.2.4.4
Parent bin: Nucleotide metabolism > pyrimidines > catabolism

Genes assigned to this bin (1):
- Aco000602
